Exchange and demand reactions in Nocardia veterana NBRC 100344
Subsystem of EMBL GEMs Nocardia veterana NBRC 100344, a genome-scale metabolic model of Nocardia veterana NBRC 100344. It holds 128 reactions.

Boundary reactions, extracellular space, both ways: D-Glucose; H2O; H+; 3,4-Dihydroxybenzoate; 4-Hydroxybenzaldehyde; Chloride; L-alanine-D-glutamate-meso-2,6-diaminoheptanedioate-D-alanine; L-Arabinose; L Arabinitol; 4-Aminobutanoate; Acetaldehyde; Choline; N-Acetylneuraminate; Phosphate; Acetyl-cystine-bimane; Ammonium; 2-Oxoglutarate; L-Malate; L-Asparagine; D-Alanine; L-Glutamine; Glycine; L-Serine; L-Threonine; L-Arginine; AMP; Cys-Gly; Maltose; N-Acetyl-D-glucosamine(anhydrous)N-Acetylmuramic acid; D Arabinose; Fe3+; L-Lysine; Ornithine; Potassium; L-Proline; Beta-Alanine; Cellobiose; Bimane; Butanesulfonate; Butanesulfonate; Butyrate (n-C4:0); Benzoate; Calcium; 1,5-Diaminopentane; Choline sulfate; Citrate; Magnesium; Mn2+; Co2+; Zinc; Succinate; CMP; CO2; Cu2+; Cyanate; O2; L-Glutamate; Cytidine; Deoxyadenosine; DAMP; Decanoate (n-C10:0); DCMP; Deoxycytidine; DGMP; Deoxyguanosine; D-Lactate; D-Serine; DTMP; D-Galacturonate; Ethanesulfonate; Ethanesulfonate; Fe2+; Enterochelin; Folate; Fumarate; Glycerophosphoglycerol; D-Galactose; D-Gluconate; D-Glucuronate; Glycerol 3-phosphate; Glycine betaine; Guanine; Hydrogen sulfide; 3-hydroxycinnamic acid; Protoheme; Hexanesulfonate; 4-Hydroxyphenylacetate; 3-(3-hydroxy-phenyl)propionate; Hypoxanthine; Taurine; Indole 3 acetaldehyde; IMP; Myo-Inositol; Isethionic acid; Isethionate; Lactose; L-Lactate; D-Malate; Maltoheptaose; Methanesulfonate; Nitrite; UMP; Nitric oxide; Undecaprenyl diphosphate galactose-rhamnose-mannose-abequose-acetyl; Octanoate (n-C8:0); Phthiocerol dimycocerosate A (Mtb); Putrescine; Pyruvate; Sulfate; Urate; Spermidine; D-Ribose; Salmochelin-S4; Shikimate; Sulfur; Sulfoacetate; Sulfoacetate; D-tartrate; L-tartrate; Thymidine; Trehalose; Thiosulfate; Xanthosine 5'-phosphate; Xanthosine; D-Xylose.
Boundary reactions, cytosol, leaves the system: 2-Octaprenyl-6-hydroxyphenol; 4-Hydroxy-benzyl alcohol; Siroheme.